Pathway: Ribosome - Candidatus Fluviicola riflensis
KEGG pathway flu03010
Organism: Candidatus Fluviicola riflensis (Prokaryotes > Bacteria > Bacteroidota > Fluviicola)
Derived from the reference map by orthology, which does not show that the pathway is active here.
Class: Genetic Information Processing > Translation

Genes:
- CHH17_03310: 16S ribosomal RNA [K01977]
- CHH17_03795: 16S ribosomal RNA [K01977]
- CHH17_03325: 23S ribosomal RNA [K01980]
- CHH17_03810: 23S ribosomal RNA [K01980]
- rrf (CHH17_03330): 5S ribosomal RNA [K01985]
- rrf (CHH17_03815): 5S ribosomal RNA [K01985]
- CHH17_09315: 30S ribosomal protein S1 [K02945]
- rpsB (CHH17_03220): 30S ribosomal protein S2 [K02967]
- CHH17_14195: 30S ribosomal protein S3 [K02982]
- CHH17_14100: 30S ribosomal protein S4 [K02986]
- CHH17_14140: 30S ribosomal protein S5 [K02988]
- CHH17_15510: 30S ribosomal protein S6 [K02990]
- CHH17_14240: 30S ribosomal protein S7 [K02992]
- rpsH (CHH17_14155): 30S ribosomal protein S8 [K02994]
- CHH17_03215: 30S ribosomal protein S9 [K02996]
- CHH17_14230: 30S ribosomal protein S10 [K02946]
- CHH17_14105: 30S ribosomal protein S11 [K02948]
- CHH17_14245: 30S ribosomal protein S12 [K02950]
- CHH17_14110: 30S ribosomal protein S13 [K02952]
- CHH17_14160: 30S ribosomal protein S14 [K02954]
- CHH17_05715: 30S ribosomal protein S15 [K02956]
- CHH17_06475: 30S ribosomal protein S16 [K02959]
- CHH17_14180: 30S ribosomal protein S17 [K02961]
- rpsR (CHH17_15515): 30S ribosomal protein S18 [K02963]
- CHH17_14205: 30S ribosomal protein S19 [K02965]
- CHH17_08095: 30S ribosomal protein S20 [K02968]
- CHH17_01725: 30S ribosomal protein S21 [K02970]
- CHH17_07940: 30S ribosomal protein THX [K19033]
- CHH17_01785: 50S ribosomal protein L1 [K02863]
- CHH17_14210: 50S ribosomal protein L2 [K02886]
- CHH17_14225: 50S ribosomal protein L3 [K02906]
- CHH17_14220: 50S ribosomal protein L4 [K02926]
- CHH17_14165: 50S ribosomal protein L5 [K02931]
- CHH17_14150: 50S ribosomal protein L6 [K02933]
- CHH17_15520: 50S ribosomal protein L9 [K02939]
- CHH17_01790: 50S ribosomal protein L10 [K02864]
- rplK (CHH17_01780): 50S ribosomal protein L11 [K02867]
- CHH17_01795: 50S ribosomal protein L7/L12 [K02935]
- CHH17_03210: 50S ribosomal protein L13 [K02871]
- CHH17_14175: 50S ribosomal protein L14 [K02874]
- CHH17_14130: 50S ribosomal protein L15 [K02876]
- CHH17_14190: 50S ribosomal protein L16 [K02878]
- CHH17_14090: 50S ribosomal protein L17 [K02879]
- CHH17_14145: 50S ribosomal protein L18 [K02881]
- CHH17_10785: 50S ribosomal protein L19 [K02884]
- CHH17_11485: 50S ribosomal protein L20 [K02887]
- rplU (CHH17_00805): 50S ribosomal protein L21 [K02888]
- CHH17_14200: 50S ribosomal protein L22 [K02890]
- CHH17_14215: 50S ribosomal protein L23 [K02892]
- CHH17_14170: 50S ribosomal protein L24 [K02895]
- CHH17_16415: 50S ribosomal protein L25 [K02897]
- CHH17_00810: 50S ribosomal protein L27 [K02899]
- CHH17_04765: 50S ribosomal protein L28 [K02902]
- CHH17_14185: 50S ribosomal protein L29 [K02904]
- CHH17_14135: 50S ribosomal protein L30 [K02907]
- CHH17_06390: 50S ribosomal protein L31 [K02909]
- rpmF (CHH17_16780): 50S ribosomal protein L32 [K02911]
- rpmG (CHH17_04770): 50S ribosomal protein L33 [K02913]
- CHH17_05815: 50S ribosomal protein L34 [K02914]
- CHH17_11480: 50S ribosomal protein L35 [K02916]
- CHH17_14115: 50S ribosomal protein L36 [K02919]
